# Bv4_079240_zfig targets

Organism: Beta vulgaris
Source: PlantRegMap
Method: promoter scan with the factor's binding motif, no further support

Genes with the motif in their promoter (1740):
Bv_005021z155 Bv8_197590_iwjt Bv7_164930_mjzc Bv6_151720_gwex Bv5_125900_azip Bv5_111441z1529 Bv7_163131z2358 Bv7_166220_cfri Bv7_160871z2301 Bv4_076260_xxrq Bv2_036760_itnn Bv7_178570_rwjz Bv6_154240_ycsp Bv4_090450_cjic Bv_023531z1969 Bv5_106970_xzta Bv9_220520_simc Bv1_021381z281 Bv1_001260_iquc Bv2_037980_csxr Bv9_221030_upht Bv3_055530_kzfa Bv4_074550_yxcm Bv8_184061z2716 Bv2_030450_ocqz
Bv1_023280_kngz Bv1_014351z210 Bv4_077780_umde Bv4_095870_xpij Bv4_079120_ious Bv7_171860_tona Bv7_168261z2569 Bv9_214300_nfsx Bv5_100360_mmmt Bv1_013621z172 Bv1_018561z244 Bv6_139850_yfhc Bv1_015160_mddw Bv5_102110_qyme Bv6_153350_waxo Bv6_137780_pnij Bv5_098531z1313 Bv9_219461z3324 Bv8_188590_dyaq Bv6_150050_izro Bv9_205901z3061 Bv8_201690_zahi Bv7_160160_nqkh Bv_025421z2314 Bv8_187031z2756
Bv2_028520_soro Bv_018241z906 Bv3_051010_swoz Bv7_166930_nrhh Bv5_121700_jktt Bv7_174440_mfxw Bv2_033350_cyas Bv_018241z907 Bv6_139401z1870 Bv6_137340_fcae Bv1_002020_guiy Bv7_162350_hsrq Bv4_095820_tdqs Bv6_151400_ufdf Bv9_213351z3294 Bv9_217991z3318 Bv4_079410_tjnk Bv5_104580_yzpy Bv5_109080_fdxc Bv5_101061z1322 Bv8_199850_amys Bv2_034620_cdff Bv2_042300_rngj Bv7_180030_xdyq Bv6_140350_kqrd
Bv1_004960_isam Bv2_030300_oodp Bv8_199590_wegn Bv_004680_xriq Bv8_202090_scii Bv9_222250_wzkw Bv5_101640_thfj Bv_038550_cpud Bv1_009280_prai Bv6_129290_kgao Bv4_082180_zgyy Bv8_189230_judk Bv_021841z1600 Bv7_177750_zjir Bv6_146130_ojqr Bv_005110_zhcu Bv_006880_rert Bv9_224860_sdhd Bv2_029630_jppj Bv1_005340_igmi Bv9_205540_kadk Bv_019531z1203 Bv2_039780_mqmw Bv5_118080_nhgi Bv1_021270_jkax
Bv5_112080_sdus Bv3_061680_hycw Bv_041821z8174 Bv3_052210_acfp Bv5_124850_aamx Bv5_098450_cqnk Bv6_142321z1962 Bv_017271z742 Bv_018971z1044 Bv3_056770_wmxr Bv_009131z278 Bv4_086970_igsw Bv4_072120_puin Bv5_111571z1537 Bv8_193370_seom Bv9_218510_wirr Bv4_095030_ntko Bv3_055460_rhfh Bv7_157080_ziqc Bv_005220_zfdp Bv6_137750_zziu Bv_002270_kanf Bv1_014670_fxcz Bv7_164180_taff Bv1_006700_utoo
Bv7_170000_qqpr Bv8_190910_kdwr Bv3_068930_sahh Bv3_060470_amjk Bv_010520_hgdg Bv5_114480_jwho Bv1_014010_efox Bv5_125271z1739 Bv_006440_yrzx Bv_011860_srsy Bv3_068390_yuzh Bv6_136100_dgma Bv_024641z2155 Bv_001850_ciuf Bv2_044350_iumd Bv6_128210_fjig Bv5_120290_guss Bv5_111001z1505 Bv_001270_ijji Bv3_057811z733 Bv8_192010_zzqn Bv1_009000_oyaw Bv4_090650_fwuh Bv9_212550_zzzq Bv1_007480_zqgd
Bv6_130521z1803 Bv5_112980_aska Bv_008600_cxxq Bv4_072570_kaxr Bv5_118620_fwxi Bv9_215770_afog Bv3_066250_pjst Bv9_209550_dzrm Bv6_136830_deem Bv9_221150_faqz Bv2_044780_rzxx Bv7_161860_zxca Bv5_110011z1463 Bv_016050_jqaf Bv3_068460_krzm Bv5_118630_scrt Bv8_183380_kwqr Bv4_078570_ztjq Bv3_064260_iwgo Bv1_019590_agzp Bv1_014600_qjpk Bv6_146470_ehxw Bv_000941z26 Bv5_097760_qnkp Bv3_065090_acqj
Bv5_124910_htdn Bv2_042170_gicy Bv1_007750_zcgo Bv_030241z3458 Bv1_019860_ssdy Bv_041541z8009 Bv5_105671z1364 Bv3_055120_zrjy Bv9_213480_misn Bv_004110_itki Bv6_152550_ityt Bv8_194940_kcmh Bv4_090340_qswx Bv7_167471z2553 Bv6_153040_dzcs Bv7_156570_pszn Bv1_008760_yfwk Bv9_221920_dsdt Bv_006320_qjtt Bv6_152080_qhfm Bv7_175240_wdfm Bv3_051170_zqfa Bv7_168620_nqnk Bv5_115480_dirf Bv8_191890_zdcr
Bv5_106630_zkef Bv3_059320_hkzd Bv7_165180_jxmy Bv4_081690_yrty Bv6_135401z1822 Bv1_009411z42 Bv4_084920_czsm Bv7_160420_anjf Bv8_197320_jsud Bv8_181790_fesy Bv2_047690_afok Bv7_162611z2346 Bv7_160540_njrm Bv8_183920_hpjz Bv6_140381z1901 Bv4_092381z1156 Bv_006820_gseq Bv3_067590_npqs Bv2_042560_jxah Bv6_156280_mafx Bv6_155751z2227 Bv4_090390_orae Bv2_023640_yzom Bv8_184640_rhoc Bv6_127980_zhxi
Bv4_090420_sqsp Bv6_149610_fixy Bv3_066051z815 Bv9_209870_mggp Bv2_042750_xhgx Bv6_132920_giwd Bv3_061640_umpm Bv4_073621z945 Bv5_110640_gugq Bv2_045270_gssm Bv4_080950_mxfp Bv7_162790_awaf Bv4_075790_ogjm Bv4_071370_coje Bv7_164201z2405 Bv6_147100_rest Bv7_173710_kqis Bv1_018160_zqor Bv4_092250_uawm Bv4_080120_krou Bv7_166860_ygde Bv_009610_gxwx Bv4_095880_ctsq Bv2_042740_ycfq Bv1_018950_skch
Bv3_053510_gqje Bv8_190630_ogus Bv2_034140_pmru Bv1_013280_xarj Bv7_172830_cntw Bv8_185790_mjow Bv8_191340_aaqn Bv_041621z8042 Bv9_218940_qjyx Bv8_190740_cgzn Bv5_111210_pjep Bv2_035260_jcuq Bv4_083140_fxyo Bv6_137280_tcjd Bv5_108320_uwng Bv7_167361z2549 Bv7_173060_eepd Bv7_174790_eqkf Bv_031211z3751 Bv5_111991z1550 Bv8_193470_ezfs Bv2_035810_fdtk Bv3_055770_nfaf Bv_022160_hgqx Bv9_211810_xraf
Bv7_169511z2583 Bv9_203580_wysd Bv3_064340_tspo Bv3_069390_jmos Bv5_125130_wfph Bv4_076350_hgqf Bv_028851z3105 Bv5_115751z1638 Bv_018970_kktt Bv3_063550_yrsg Bv5_115420_hzas Bv_001831z51 Bv6_149190_mhwu Bv9_220530_kjew Bv4_086720_pyic Bv1_021710_dhqz Bv1_008220_irwc Bv1_012930_kpni Bv6_127390_hooq Bv5_126250_caza Bv3_053170_ppah Bv4_086390_zsmn Bv_032711z4188 Bv1_022240_qhaw Bv1_011150_mcco
Bv3_054691z696 Bv1_011490_enaf Bv6_148960_jdjm Bv5_109610_cgua Bv4_083850_peoe Bv2_035740_uxee Bv8_200280_auzi Bv5_107290_hfen Bv4_070910_qwod Bv2_030820_uzuf Bv5_114070_rzak Bv1_011660_ooff Bv1_016030_ijzu Bv1_015030_rkzu Bv4_087271z1112 Bv4_076140_yafk Bv1_020110_dmoz Bv9_215440_rann Bv2_025790_erwc Bv1_016690_ifnu Bv9_221790_dgis Bv_021050_pspn Bv8_188320_rief Bv3_068400_ehmp Bv1_019200_eqko
Bv_026661z2592 Bv2_045570_squr Bv6_154200_ygec Bv2_024480_pikz Bv6_148560_jggh Bv6_149930_qmfq Bv_018901z1022 Bv1_018980_znfo Bv3_060130_nzqp Bv6_144420_eqff Bv9_224490_eaag Bv_011850_mdjy Bv1_009100_exqa Bv1_018220_rjut Bv2_041650_xtnr Bv4_084210_ngth Bv7_176290_citm Bv6_141361z1923 Bv1_007560_tpqs Bv5_104060_xnon Bv8_188410_auwu Bv5_102170_nscu Bv6_131040_jkfj Bv5_113040_jjrh Bv7_159690_wwaz
Bv5_098600_hcgi Bv1_018390_yypw Bv_035971z5338 Bv3_051870_pyfe Bv6_152820_wtfn Bv5_112440_mqrm Bv3_055070_pqmd Bv4_097310_hhst Bv7_178520_psnx Bv6_152070_mynd Bv9_209230_cxpu Bv_003310_ipmt Bv_030711z3597 Bv7_171080_nwpg Bv5_112241z1560 Bv9_218410_efie Bv4_076410_wwmd Bv4_097351z1298 Bv_000720_pprt Bv5_111890_duxs Bv7_178980_sehn Bv2_041781z580 Bv3_066140_coom Bv5_123970_qfpc Bv9_215180_nrnk
Bv3_070730_tgfw Bv9_211540_hxes Bv8_185220_npsn Bv1_007471z23 Bv2_047120_gpmr Bv_012960_tscq Bv6_130880_ftcw Bv5_111120_khxa Bv7_168730_hdpa Bv3_052260_fjmo Bv3_053200_drje Bv5_113350_qyjf Bv7_167560_ymgq Bv6_138260_iwqp Bv4_081830_goqc Bv1_001190_gatn Bv9_217830_zkia Bv5_111490_ndge Bv7_160510_rppq Bv2_026040_ohsc Bv3_056970_fpig Bv_035771z5245 Bv7_167620_hhcm Bv7_180190_nimx Bv2_038240_kdso
Bv8_192580_zyne Bv6_146680_yqqd Bv6_132330_odki Bv7_171350_paia Bv7_164470_cqmf Bv3_058470_udfs Bv1_003920_jhum Bv6_147470_qqmp Bv9_205090_yiyu Bv_027051z2678 Bv2_032760_rmmt Bv5_104990_sqjs Bv9_218960_grdf Bv1_007310_aouk Bv4_079590_feeu Bv5_113120_cwcj Bv2_033380_nnpz Bv_013280_cqzt Bv1_007471z21 Bv4_078140_jkzt Bv5_107781z1400 Bv2_040940_mjaj Bv3_068480_xqjo Bv7_173610_otwr Bv2_042450_ykre
Bv9_220560_zyfa Bv3_050650_wehj Bv2_045810_dazw Bv7_169820_jyzt Bv1_019120_yrhm Bv_014590_axdy Bv_041351z7879 Bv_004130_fkwc Bv8_193240_qcgw Bv5_099820_izee Bv1_005160_cyyz Bv3_057790_gimr Bv9_208110_ynxt Bv6_133640_imjo Bv4_093760_qhwn Bv9_207911z3137 Bv_006421z201 Bv3_050610_fnhq Bv4_081800_yesa Bv9_206460_xwjp Bv2_025050_psno Bv6_134990_tuiy Bv3_051440_zeid Bv2_025110_oazf Bv5_102000_ztyn
Bv2_026600_qqgg Bv5_111050_rirt Bv6_128830_heit Bv7_177611z2639 Bv_033560_eoqm Bv2_034180_zdyf Bv9_218050_katu Bv1_008780_geac Bv2_036600_yewe Bv5_111470_fpdx Bv1_000940_rdqx Bv9_210660_pdtu Bv6_135830_qycm Bv6_134270_jqyh Bv_010630_tqit Bv5_104670_kkzq Bv5_110910_gdya Bv9_212710_qsjg Bv1_020230_ssoy Bv6_139681z1879 Bv5_121980_srcs Bv1_009840_mspu Bv8_183740_nuyw Bv9_218150_ukuh Bv4_095711z1249
Bv5_125280_gkqj Bv6_143750_xzmi Bv4_095381z1244 Bv7_170590_mqop Bv_015470_ruox Bv5_125610_jtzz Bv4_082020_ugsa Bv2_036480_ycrz Bv6_150930_istk Bv_007540_geci Bv4_071070_zrge Bv1_002700_whci Bv2_035860_wrdm Bv9_202900_ucku Bv4_076230_xzpy Bv4_080850_jcsy Bv2_027260_didh Bv2_040560_zkos Bv6_143500_xcmy Bv_024861z2201 Bv5_125910_ptof Bv9_215620_jzqd Bv_008671z267 Bv4_089230_uzik Bv6_130480_etfy
Bv7_180541z2692 Bv7_162611z2344 Bv4_093821z1186 Bv7_161360_uood Bv7_169201z2580 Bv_042881z9073 Bv4_073660_dmkz Bv3_059330_zswh Bv_007020_wpzu Bv3_061710_eiwy Bv1_019210_hamc Bv_016411z592 Bv8_194210_myis Bv2_039650_rteq Bv1_006030_nekk Bv5_111690_mgfd Bv6_135840_rizm Bv2_038680_tuzz Bv_003161z104 Bv_015541z529 Bv_032161z3990 Bv7_166661z2522 Bv8_189370_jzmm Bv9_222320_yqeq Bv8_198260_fjtf
Bv2_037390_jpps Bv6_130890_tuxt Bv7_173560_szdn Bv6_155300_gcma Bv7_176101z2605 Bv_038691z6527 Bv2_040040_pgrz Bv7_170490_xazn Bv5_107180_nxst Bv4_070870_fzrx Bv6_141500_fetn Bv_027311z2736 Bv9_209420_pdwz Bv8_200360_gpti Bv5_126901z1784 Bv9_207130_haha Bv_037841z6131 Bv6_136680_juie Bv5_125291z1740 Bv_012880_tgcx Bv5_110971z1504 Bv6_137490_czmj Bv3_067170_eajj Bv6_135290_ernd Bv1_001460_srtz
Bv7_164021z2400 Bv4_078190_hzcx Bv5_126970_ryox Bv9_206010_ndzq Bv7_176650_cpao Bv7_156660_tunm Bv2_045870_zrjz Bv7_176800_ejmr Bv9_207430_hjtf Bv3_048360_dohr Bv3_050010_rzzx Bv6_153490_ctsw Bv6_135870_dqdd Bv2_038181z473 Bv6_144290_iasd Bv4_091120_xyxt Bv1_003490_qqms Bv5_122920_awds Bv5_098150_fyer Bv6_136260_wrxd Bv5_106840_jsnp Bv_032141z3981 Bv5_098690_sfah Bv6_138650_hdmp Bv8_182080_yzir
Bv3_061671z791 Bv6_131890_ccyg Bv2_033490_atjx Bv3_061780_rsoa Bv8_193210_aexx Bv4_083430_wfoh Bv9_215330_jixx Bv3_066611z820 Bv9_204010_gwwn Bv3_061020_uqxg Bv4_078810_uoeh Bv6_150200_jgri Bv_008520_xfex Bv1_020170_xucf Bv_034520_tqwi Bv_008141z251 Bv_035041z4986 Bv5_125170_psjo Bv7_180080_eahy Bv7_167071z2537 Bv3_056840_qxnp Bv4_088570_wymk Bv_010560_secy Bv4_082950_smke Bv7_176660_tgia
Bv4_083870_ajdh Bv1_006500_ooma Bv_032791z4212 Bv3_068971z868 Bv6_142970_whmk Bv4_085481z1057 Bv6_143250_ckdy Bv8_190490_cgqx Bv4_085240_dsja Bv1_012240_pixh Bv4_079620_wxjf Bv7_162190_dmhs Bv4_092450_irht Bv8_189091z2860 Bv_002730_iscq Bv8_183660_jrnz Bv1_016220_esny Bv4_077380_thzj Bv1_004430_ogpg Bv1_015550_cwdp Bv9_221120_pgzt Bv9_223550_phou Bv8_196920_xwao Bv7_175160_upkn Bv4_086750_ddta
Bv8_196150_hkco Bv7_176710_wfza Bv1_012131z102 Bv9_208190_efdx Bv3_060720_dkyr Bv9_223800_wcua Bv8_191810_uewr Bv3_057060_jwdn Bv6_129810_toif Bv2_025700_exow Bv_039311z6802 Bv3_058890_inpc Bv7_165680_eeog Bv9_211880_gxgz Bv5_112820_ygym Bv1_013401z164 Bv2_027710_kxjf Bv6_136471z1825 Bv9_220110_fpuf Bv5_099500_tzkz Bv2_039700_hzsd Bv4_089600_fqmu Bv2_025990_gnmo Bv9_211030_encd Bv9_214750_icra
Bv8_196420_nanq Bv6_128420_xrey Bv_000440_pprc Bv1_006680_yzqk Bv_033181z4353 Bv3_070731z933 Bv4_090460_ddoh Bv5_122710_tcka Bv4_087601z1120 Bv3_051240_quut Bv7_161660_wzop Bv5_105380_qpen Bv2_031610_emnw Bv_012840_kuuo Bv6_145811z2113 Bv8_193400_amox Bv9_211090_esde Bv6_132070_dsit Bv3_055020_ussm Bv8_193180_ojzz Bv3_065270_srux Bv7_167950_jxup Bv_042551z8773 Bv6_155400_qrdz Bv8_181900_nuhp
Bv_040131z7217 Bv9_205860_tuei Bv9_205450_nqku Bv_038611z6512 Bv9_223700_jeqw Bv5_115310_quse Bv2_047240_zfut Bv3_067280_htpw Bv4_077460_cqri Bv1_021231z273 Bv9_205150_orwq Bv8_183110_xwyw Bv_033111z4321 Bv5_097860_djks Bv9_211900_jyxe Bv_004271z138 Bv4_095951z1256 Bv4_093700_wran Bv3_048050_woko Bv5_112560_pgtd Bv6_144020_oadt Bv2_039430_iwtn Bv_028701z3044 Bv1_020271z251 Bv9_221720_fwjx
Bv5_126211z1761 Bv_031651z3853 Bv2_023730_qswd Bv6_138541z1854 Bv7_161761z2326 Bv4_078480_dtwj Bv2_041390_fjuq Bv6_153260_nnfj Bv9_207820_hxjx Bv5_127060_wgsx Bv9_211150_tysu Bv7_172440_xykn Bv4_096870_ehkf Bv_035431z5115 Bv5_109470_oeyu Bv3_063820_osaq Bv3_049560_wxhc Bv4_092390_tuoe Bv6_145920_feyo Bv4_078290_pxxw Bv2_026420_ipyo Bv2_028320_mmxh Bv8_201820_oans Bv_007131z218 Bv3_069670_rpto
Bv3_048770_rggn Bv_002400_rodq Bv7_180470_mdgo Bv1_019340_pppg Bv8_200930_didu Bv8_185901z2736 Bv7_180491z2690 Bv4_076281z949 Bv4_088470_xzhw Bv5_112381z1566 Bv1_007530_fwdr Bv4_074520_efst Bv1_012790_ffru Bv_037101z5829 Bv7_157380_iwpd Bv1_002000_xiyt Bv4_081970_zanj Bv8_190660_iuxp Bv9_215870_iypd Bv3_051090_royt Bv2_026090_ysyf Bv8_201550_ppje Bv7_164130_cqoc Bv_014770_axmu Bv8_188441z2839
Bv5_107850_arch Bv4_075810_tohr Bv_034201z4701 Bv6_128110_mpsc Bv6_130250_decg Bv_010030_gjgs Bv5_120340_ugnh Bv9_206850_jzct Bv2_040681z557 Bv5_118830_pzfc Bv9_222260_pdzu Bv1_018010_yhwc Bv6_141260_tdrh Bv9_212330_axhy Bv4_076290_hmfk Bv_042700_jrnn Bv6_132470_wywu Bv8_183760_kezf Bv8_196010_grmw Bv3_052830_zdiu Bv4_093991z1193 Bv4_090750_qooo Bv2_041260_jirc Bv9_207581z3117 Bv2_038290_zfxs
Bv5_105000_oakd Bv5_120760_hefk Bv1_011990_zmku Bv5_115540_kgkw Bv1_021200_scux Bv6_144920_juhk Bv6_147560_ztmg Bv9_216860_tmjz Bv9_213970_qncm Bv7_159190_ustg Bv_042381z8632 Bv6_150750_qhyi Bv4_097200_wtgf Bv2_032260_xhic Bv5_108540_zcpk Bv9_207720_jnnq Bv3_056170_zstr Bv_042191z8511 Bv6_151830_ktqt Bv9_212660_ucgs Bv2_031250_jcne Bv4_081310_dfgg Bv3_069620_wune Bv4_083620_cyfh Bv6_133230_owii
Bv3_063710_fequ Bv9_210591z3243 Bv6_141310_tnsz Bv3_050570_cttj Bv3_048890_kccx Bv4_071650_nzfr Bv8_200830_kuud Bv9_213620_kott Bv7_163250_hgpm Bv5_117030_tmuj Bv_003141z101 Bv5_126091z1755 Bv7_161880_rxjj Bv7_168400_fxkp Bv6_130010_jyck Bv9_222530_qpaf Bv1_011630_mwgz Bv_001890_qhhw Bv_016781z658 Bv1_014820_xsjz Bv6_144790_xrfr Bv1_007040_cedm Bv1_014501z218 Bv6_144411z2062 Bv1_005450_ufji
Bv4_093890_ekcz Bv5_127100_setf Bv2_023780_zeoj Bv1_005600_asku Bv9_204710_xrdc Bv1_005260_ggmn Bv_020501z1363 Bv6_147460_qofw Bv4_078330_yjww Bv5_125940_mdsr Bv5_104400_fneg Bv8_193060_krcs Bv6_147510_ttap Bv3_064780_wsft Bv2_046271z626 Bv_024101z2060 Bv_003470_taqq Bv_013830_dsky Bv4_080760_ypen Bv9_225420_usqm Bv5_123951z1684 Bv9_220290_hwzy Bv_023080_ttra Bv8_194300_ocot Bv9_213840_goma
Bv2_046711z639 Bv7_164460_njej Bv4_095781z1250 Bv8_193840_tpim Bv_015530_kjxx Bv4_095161z1233 Bv2_043680_qfjt Bv2_028710_xwtz Bv_040881z7634 Bv_036241z5460 Bv9_207350_kcwx Bv_017410_syey Bv9_223200_hmzo Bv7_175950_ffmt Bv4_083910_fzau Bv9_220470_amkw Bv1_018540_cxjs Bv7_177041z2614 Bv_005820_drdw Bv1_006000_fsif Bv9_216910_wrzw Bv_014240_juxw Bv3_057480_wkut Bv2_040800_mjyu Bv2_038170_irhh
Bv_038081z6259 Bv1_016830_tywa Bv9_205890_nwnt Bv6_155931z2233 Bv5_123640_dwcm Bv5_127140_aqog Bv_005410_fxpm Bv4_083500_djwd Bv_000890_ccem Bv5_126211z1760 Bv3_070330_maiw Bv5_099340_kckq Bv2_043320_mwxc Bv_010731z330 Bv_010890_doqw Bv6_128400_eqim Bv2_041410_osdk Bv5_118160_qjnf Bv4_079380_pdoa Bv6_155150_kmed Bv6_141021z1913 Bv9_202600_xktm Bv6_131810_nicz Bv5_125441z1744 Bv_003660_uoyx
Bv1_012000_nozq Bv9_209281z3194 Bv9_216510_zaxc Bv_037880_ktag Bv6_136110_trko Bv2_030780_kcxa Bv_042721z8929 Bv9_216560_hxtz Bv9_218070_xnyk Bv9_220440_igem Bv2_039610_jywm Bv3_053810_xzmt Bv6_155160_xsri Bv2_046110_zzhu Bv4_095500_hpja Bv5_115200_uwns Bv4_080430_kpwm Bv5_123921z1679 Bv6_137890_rwtq Bv4_072830_guzr Bv_030180_cjfe Bv8_200010_xsew Bv_007550_ymqy Bv4_073350_jiry Bv_010691z322
Bv8_191130_hyzn Bv5_112860_jxux Bv6_138490_dknq Bv9_205110_cyxs Bv7_179381z2658 Bv4_079950_wsqm Bv5_123941z1680 Bv3_054800_gwqp Bv6_132980_satj Bv_029471z3276 Bv2_028130_opte Bv_021481z1526 Bv2_030970_mpjm Bv2_040030_yrwh Bv4_073580_ouff Bv3_070780_odiu Bv4_084311z1021 Bv_018730_gxrt Bv7_165760_madk Bv7_161620_ddad Bv7_160680_tjji Bv2_041780_njgz Bv1_016540_ihff Bv4_086200_kxhp Bv6_138220_ctqt
Bv_010310_uhnk Bv_002581z89 Bv1_008750_fdgh Bv8_201660_fhrj Bv8_199220_jgpr Bv7_162030_omgs Bv1_013890_utkc Bv3_068800_ijrw Bv_004860_pupn Bv7_177050_pmzt Bv2_034690_iser Bv4_071670_rpwd Bv5_118270_wwos Bv2_036251z399 Bv1_000051z2 Bv2_025520_scpc Bv9_213700_cnmu Bv6_144930_oqgf Bv6_140120_tzop Bv8_196640_uznx Bv9_214560_mazm Bv7_176200_oprx Bv7_168700_cttf Bv7_163860_ewir Bv9_218660_cfci
Bv6_134040_uaxm Bv5_108640_czuy Bv_003240_ttcu Bv9_220770_drcn Bv9_211460_ccox Bv7_162570_jsyr Bv5_116320_fnoc Bv3_066411z816 Bv4_074260_cpup Bv7_166821z2529 Bv2_035240_puqs Bv4_096300_msih Bv5_109030_mjof Bv4_095000_mxjo Bv9_210001z3218 Bv4_071940_fgxj Bv8_189920_xoyz Bv5_112200_huhc Bv_022580_hqex Bv9_205280_dwep Bv3_062280_ofgx Bv_032531z4113 Bv6_145380_gosp Bv6_133160_awcp Bv9_202660_nstj
Bv2_044900_jizk Bv7_158900_snkm Bv9_205250_smto Bv9_202960_arht Bv1_020620_gite Bv6_129090_pqts Bv4_088240_hmta Bv2_033120_umqq Bv5_103820_jmcn Bv4_095010_mqht Bv8_183650_ietu Bv5_106910_zuuh Bv6_153590_qacq Bv3_055430_cwda Bv3_068290_fqpc Bv1_012880_gzfq Bv6_141391z1926 Bv5_098510_dpcc Bv8_187850_yega Bv_005400_spzc Bv8_186200_nsez Bv1_006781z17 Bv5_102610_zdhc Bv9_219290_swah Bv3_062600_fpmx
Bv1_022430_pswc Bv3_054900_nows Bv_021301z1511 Bv1_008670_jmpr Bv5_104510_raea Bv6_127200_dtjk Bv2_035560_iexo Bv3_059571z759 Bv_042311z8590 Bv5_099750_hegi Bv5_098210_qita Bv9_211170_yzax Bv7_159040_xqku Bv1_009600_gmdm Bv7_179730_pddx Bv5_112250_zujp Bv4_086540_udpe Bv8_197270_cziz Bv1_023070_kdsj Bv2_027320_huue Bv1_015500_tupj Bv5_116761z1644 Bv8_189551z2879 Bv8_185901z2735 Bv5_102340_otej
Bv8_185820_cggz Bv7_156730_dwyz Bv6_141570_yiyn Bv9_224801z3343 Bv3_051210_euiy Bv3_058770_xpam Bv5_102700_yhxg Bv9_219960_toqw Bv7_179050_nrmz Bv3_060290_ario Bv1_019010_rtss Bv3_067330_geyj Bv5_099110_xgpo Bv8_183840_ygjh Bv_042151z8446 Bv5_123220_nedw Bv8_193520_xmno Bv1_018230_pfcy Bv3_070170_nsgj Bv7_167111z2540 Bv_001540_qopd Bv9_212240_hhkc Bv1_000490_urud Bv9_221020_azmu Bv_025871z2407
Bv6_153680_xpep Bv3_058400_xjdr Bv7_167471z2554 Bv2_033820_mryc Bv7_175180_gnfm Bv1_017750_aezd Bv5_110710_usji Bv9_225880_wsne Bv7_166401z2515 Bv3_061260_uzyk Bv_003590_sgwg Bv2_038310_eamm Bv6_151610_saea Bv3_057970_xsqa Bv9_216090_aahd Bv7_172550_rtry Bv7_163850_yhst Bv1_003630_nfjy Bv6_154590_hqhx Bv1_021370_mnop Bv_012401z377 Bv9_208610_qxzi Bv5_103980_ohuq Bv5_113760_qpto Bv8_187000_etkj
Bv1_021381z279 Bv4_083390_fzck Bv8_191980_qwhh Bv4_093430_gzyp Bv9_216210_yetr Bv4_090890_sysn Bv4_077880_fzpt Bv9_208520_infj Bv_027790_kxwg Bv2_044620_easn Bv5_126820_nwhj Bv2_043300_jcsk Bv9_221510_mwpu Bv9_217330_ydhj Bv6_144780_xrir Bv6_152190_tjqs Bv7_171800_gxyf Bv_011560_xfpu Bv9_218160_yadt Bv8_198900_magw Bv7_160220_paak Bv_014800_dwiq Bv2_042860_ixzz Bv3_069300_uaqe Bv1_003140_sdgn
Bv9_206180_sxjy Bv4_088620_znsj Bv4_082161z984 Bv3_056311z710 Bv7_169320_jtrk Bv4_077240_atpn Bv5_101670_xpru Bv2_047810_smmy Bv_023801z2019 Bv6_151960_yixz Bv_011881z366 Bv6_148180_fwum Bv5_105750_rkdp Bv8_182210_zdgz Bv7_176970_wgyz Bv6_156111z2242 Bv8_201470_dyus Bv3_054620_zdsw Bv3_069460_pdgi Bv8_201750_mtxt Bv6_137670_znnc Bv3_050950_psgw Bv_010620_uanq Bv6_148980_odns Bv_041661z8079
Bv4_081140_iypf Bv6_156290_gykp Bv7_167440_jfxh Bv9_223270_odsk Bv6_140370_wrkz Bv5_112451z1570 Bv2_027240_diyp Bv_003750_fxhy Bv5_105300_swfp Bv6_156071z2237 Bv7_171450_itwi Bv_014440_uewa Bv1_018870_cgej Bv4_077890_dcjk Bv3_060790_xywo Bv2_025130_wmsc Bv6_143560_pdjr Bv2_029050_nswe Bv4_095090_knhe Bv_016851z671 Bv7_175821z2604 Bv5_116010_ecar Bv5_107720_oxnj Bv5_114290_anyq Bv7_166870_oxnq
Bv3_055820_cofs Bv9_221600_fznw Bv8_183810_zcfp Bv4_078360_ftyu Bv4_093170_wquw Bv2_037081z427 Bv2_041250_wois Bv_009291z282 Bv2_035521z388 Bv2_027190_nsgm Bv_017220_xfqm Bv7_175100_myxq Bv6_130860_nard Bv9_216890_owfm Bv4_078990_rjdw Bv2_039900_rrko Bv5_100240_fyeq Bv1_002830_sudi Bv4_086881z1096 Bv1_010100_oeux Bv_004810_cadi Bv4_088530_cksn Bv7_161901z2330 Bv6_127540_qdph Bv5_106460_xcfq
Bv4_087311z1113 Bv8_193130_mxso Bv7_178120_qhro Bv8_188641z2847 Bv6_148121z2170 Bv_017641z816 Bv5_100110_wncs Bv1_005180_ysgz Bv2_029580_kixe Bv1_009980_fpdy Bv1_020290_jpet Bv7_172520_nwsy Bv5_120850_ukak Bv2_041430_ujgf Bv3_069850_woai Bv2_040350_noss Bv_007330_uham Bv6_141400_trjt Bv4_078130_qtzh Bv1_023190_uuar Bv5_120590_ttjm Bv1_014880_uxiz Bv_035471z5122 Bv1_003820_kwau Bv8_196250_rxmu
Bv2_024220_qian Bv1_002690_jitd Bv9_217200_yktd Bv8_186980_jzqi Bv_037871z6142 Bv3_067080_znum Bv_004301z140 Bv2_044120_xzke Bv7_163190_kgqm Bv2_031990_caat Bv1_018480_fjgi Bv7_164911z2448 Bv2_039590_osmp Bv6_156310_gdgu Bv3_057280_dyix Bv7_175810_xpad Bv3_067430_gtkp Bv3_062940_apef Bv4_073980_anes Bv8_195040_grnc Bv8_195550_zfgu Bv1_007700_zcga Bv9_217080_xyck Bv6_139600_megx Bv7_179411z2662
Bv_042701z8899 Bv4_096160_rkac Bv2_039810_mejm Bv5_102530_ukja Bv_031550_ceyx Bv_042950_pzmu Bv7_160280_pcwa Bv7_162520_mfxz Bv5_107980_ophq Bv5_099880_fzpw Bv_001410_cdyg Bv9_221560_rsjo Bv4_071010_giqt Bv9_215430_usps Bv_010220_kjtm Bv2_028081z337 Bv8_184420_zwti Bv6_127310_ukmr Bv2_025570_aetz Bv4_079970_odui Bv7_180360_zwdt Bv2_042180_yfwq Bv8_182040_csfp Bv7_172840_rzwd Bv9_223940_etrq
Bv5_106440_uhjs Bv8_192720_efum Bv4_092320_ifoe Bv_003600_wirm Bv6_149291z2178 Bv5_124580_jupc Bv9_225120_tnyq Bv4_093090_hrge Bv9_210920_jfqt Bv6_128120_yfds Bv5_121860_gcai Bv8_185610_gffg Bv2_044340_grwi Bv3_049240_tpyg Bv2_024730_yefo Bv5_119740_odai Bv8_195730_zkon Bv6_128260_ijwy Bv_014410_inqf Bv2_039450_snjz Bv_027531z2792 Bv8_189160_jhqh Bv7_180300_fqga Bv2_028340_pngt Bv2_046150_xduz
Bv_017870_oxqy Bv1_003030_ejss Bv8_187631z2788 Bv9_214190_coof Bv3_059580_tthy Bv9_207390_sdep Bv5_111940_ioxs Bv5_099690_prpk Bv2_040280_gzep Bv5_112750_oqri Bv4_073550_dxeu Bv_039261z6787 Bv_010711z327 Bv5_121200_afwf Bv2_035530_xpxj Bv9_225520_iycw Bv_006571z207 Bv7_164850_zeet Bv4_083200_zosu Bv_019571z1213 Bv5_111851z1546 Bv5_109471z1443 Bv_039611z6945 Bv7_170480_nxui Bv9_213331z3293
Bv3_056120_eehf Bv9_218230_inmt Bv5_099731z1316 Bv_009480_cuqt Bv_018031z877 Bv_031460_dzhi Bv1_009070_pcxr Bv3_049440_necq Bv3_052970_wcif Bv5_118310_wyqi Bv9_224090_mgoy Bv2_028140_ncdw Bv6_139941z1889 Bv_022291z1709 Bv2_029570_ksxo Bv_034201z4696 Bv7_162860_giwe Bv1_005470_fkzq Bv3_048870_jxsz Bv_038501z6464 Bv4_082670_dfut Bv4_089030_msgy Bv4_084311z1022 Bv_018821z1007 Bv1_011300_oxqt
Bv8_202040_fkxj Bv5_104390_kszn Bv4_071150_tixd Bv1_006410_cxzg Bv6_127450_xmmx Bv5_113681z1613 Bv2_033930_crho Bv7_166920_tahs Bv7_174150_pckw Bv4_090461z1139 Bv_011080_rgnn Bv6_135560_wyxk Bv3_062351z799 Bv2_023840_ysyc Bv_010741z332 Bv5_098290_oqkf Bv3_055190_dqde Bv6_147420_rrnh Bv7_162160_wscq Bv8_183280_nddm Bv8_182420_kohg Bv4_071170_rsqu Bv3_063580_cwxc Bv4_085060_gxnw Bv2_042060_ccft
Bv7_171190_fmmm Bv_016911z679 Bv7_160810_zhqs Bv5_102600_qkex Bv_031171z3742 Bv1_016600_sxxy Bv_000770_hhom Bv_004210_wrmp Bv7_170100_tnms Bv_024351z2094 Bv1_001370_pzpo Bv8_192230_zgwy Bv_035591z5164 Bv8_198200_ajgc Bv5_116880_kyki Bv6_153690_gzkk Bv4_071850_zmgk Bv5_114380_dhyj Bv4_080250_stti Bv8_184430_oiec Bv7_180340_nqic Bv4_090550_fcrj Bv7_162310_rpec Bv9_202280_teyt Bv2_029390_tqmm
Bv6_130930_qpih Bv8_189460_nsct Bv6_152310_guae Bv9_225500_xmmp Bv5_112520_xcpd Bv1_002140_ygud Bv2_038810_rxtn Bv6_156390_qdus Bv9_221670_idaz Bv6_141170_gsqp Bv5_119070_mtnz Bv4_076900_qstt Bv5_110700_hewd Bv7_172250_gikr Bv3_055270_hcaq Bv4_074080_qjaa Bv8_187540_fmma Bv3_066021z814 Bv_015271z515 Bv1_003370_nxxs Bv2_023830_rmwg Bv6_137981z1845 Bv6_132340_xnpq Bv9_205690_zyww Bv_011900_rnqh
Bv3_062430_yzad Bv5_127020_aeij Bv2_036541z401 Bv2_045600_mwhi Bv6_135930_aphq Bv6_142230_psiy Bv8_189340_keyu Bv1_011340_dsoj Bv2_033920_ymqp Bv1_021530_jxgt Bv5_113740_hnrq Bv2_029360_cysk Bv7_163400_unwa Bv6_134360_tyde Bv1_013560_wwyy Bv1_015200_zfgz Bv5_109650_pfzr Bv_012950_mytm Bv2_036820_jhha Bv2_038700_tnki Bv3_068921z867 Bv5_107050_pdac Bv1_010270_waer Bv3_063430_uiic Bv3_063420_jqsz
Bv7_174060_uxfk Bv2_044720_cgkg Bv3_067150_nzaq Bv8_189000_week Bv1_010990_fsse Bv4_072970_ckjp Bv1_007670_mzhe Bv1_008770_qufe Bv2_047910_kwwi Bv_013841z438 Bv6_146370_qxed Bv8_186360_okkj Bv1_011870_rmyf Bv8_201400_nmoy Bv3_050220_jecr Bv3_070220_psqc Bv7_179770_znwf Bv6_145320_nasa Bv9_223090_jjqj Bv5_125260_ejxd Bv1_006950_kwaq Bv9_217420_ijhf Bv6_143260_qgzy Bv8_183850_oohj Bv1_007520_tizu
Bv1_019820_xgpx Bv7_160020_srar Bv9_207590_sees Bv3_067360_mfpk Bv8_188670_muyj Bv7_157121z2270 Bv6_128700_epqo Bv1_014411z213 Bv1_014920_skmi Bv9_223010_tskw Bv6_130100_yqgz Bv_025881z2424 Bv3_062340_hpte Bv9_204460_moyh Bv1_015060_myud Bv3_068980_qhrm Bv3_048370_yufr Bv_002411z72 Bv8_181740_jjeu Bv1_011600_gazr Bv6_154890_jepx Bv8_200520_fsti Bv_005340_fsgj Bv5_117750_ncem Bv2_047431z666
Bv8_186380_uoor Bv6_155600_ggjg Bv7_177380_gphs Bv1_016590_xixz Bv7_162420_idze Bv8_200170_jeew Bv_011090_asnf Bv9_224420_kzhp Bv_003390_znhr Bv8_199560_ofwk Bv8_184850_ywxc Bv9_205051z3045 Bv1_018860_rogk Bv_041681z8097 Bv9_211480_fzxu Bv3_070811z937 Bv5_113840_dnep Bv6_135960_owhn Bv3_070340_kzap Bv7_166410_jqsa Bv2_035320_ohoq Bv4_084830_mpeg Bv2_047440_smfy Bv8_201080_utyj Bv9_210630_jwys
Bv8_189360_jeca Bv6_135620_ncyn Bv5_118330_uesh Bv8_200111z2952 Bv1_012690_kowe Bv_036801z5677 Bv5_121280_hnkw Bv4_078550_zkgu Bv_005090_dwxc Bv5_118661z1654 Bv4_093370_uynd Bv2_024330_ftho Bv4_078530_skuh Bv1_013180_mzkc Bv9_213780_dswk Bv9_207821z3131 Bv6_144280_imwf Bv9_203780_cfeg Bv6_142520_gqzj Bv7_174840_mtfs Bv9_213560_cikc Bv9_209470_cqmp Bv8_186701z2746 Bv3_048330_ouio Bv2_034260_smsw
Bv6_143991z2035 Bv6_150890_aucw Bv7_161180_edoy Bv7_171950_hsgs Bv2_037511z445 Bv6_146480_hwgx Bv7_162611z2343 Bv3_053880_mpkc Bv6_144800_krna Bv9_206830_rhgu Bv6_142560_okei Bv_010790_ieit Bv2_031220_qyax Bv2_023720_ezys Bv7_169090_qhno Bv6_142381z1971 Bv_027071z2684 Bv5_124230_dppk Bv8_186341z2741 Bv3_048410_hfro Bv8_197180_gioq Bv5_107190_yjff Bv4_081500_angk Bv5_104911z1357 Bv9_203140_wsin
Bv9_208030_rhry Bv3_061190_owyj Bv7_173420_tcjm Bv_030911z3669 Bv4_088071z1125 Bv3_059381z757 Bv4_085190_omnk Bv9_212650_msxc Bv4_084230_zzyy Bv9_219850_cgga Bv8_200281z2955 Bv1_014860_zcyp Bv1_017620_fumq Bv4_086880_rfhc Bv1_015990_uqjw Bv7_170770_oant Bv_013350_mahg Bv2_042280_shaw Bv9_225740_ygoq Bv4_089670_xkmq Bv7_166001z2497 Bv5_098950_yfjs Bv9_220860_trmt Bv3_052960_posi Bv4_091720_nksd
Bv_026871z2641 Bv4_097570_htfm Bv2_023450_ijoy Bv5_124221z1699 Bv7_161900_mjuo Bv5_112420_rjrm Bv7_157550_qick Bv2_041050_fgye Bv3_063120_phgd Bv7_180350_swgz Bv3_052880_zdkd Bv3_054171z692 Bv_022131z1663 Bv8_201011z2976 Bv8_184631z2721 Bv8_189620_yqgj Bv8_187360_ytit Bv8_194400_ozpy Bv3_067810_wenn Bv2_043640_dftx Bv1_020841z265 Bv3_053980_qhmi Bv3_061080_rwaj Bv9_206990_njce Bv9_225260_mahe
Bv6_136501z1828 Bv1_008200_sgzq Bv5_105180_tkwq Bv_035241z5050 Bv5_115330_ureq Bv6_144520_ezuw Bv8_198330_isny Bv6_147000_egni Bv_041491z7957 Bv3_056990_ytgu Bv7_176821z2609 Bv_000501z11 Bv8_196540_tgwd Bv1_005670_mrif Bv9_217310_qsph Bv5_120480_xdko Bv8_194380_dfuo Bv3_058570_mnne Bv3_070470_irch Bv4_074990_pnok Bv4_091630_zyoo Bv2_044300_saee Bv4_087551z1117 Bv5_124901z1722 Bv8_193530_jjoz
Bv2_025580_frpi Bv4_089710_gfpt Bv_005390_dgkc Bv6_154260_eezf Bv6_154660_tgtg Bv6_153160_dzeo Bv6_155230_tfuz Bv1_002400_iagh Bv2_031621z355 Bv_037401z5943 Bv7_168580_xezd Bv3_067260_zyey Bv3_062650_hkyk Bv3_053360_wxng Bv7_177381z2627 Bv2_032520_ayid Bv6_142010_npsj Bv5_105590_rxqc Bv5_104930_erjn Bv4_085320_mnkx Bv4_087650_insq Bv1_018190_xqhm Bv4_087190_pptt Bv1_016680_ryfa Bv1_022080_khyx
Bv6_143840_drtt Bv7_160780_pxfd Bv7_178950_symq Bv9_223630_mqzi Bv9_214830_suct Bv4_094200_xcrg Bv4_084420_gdoa Bv1_016870_oyie Bv_006891z213 Bv7_160070_wqzt Bv_032040_dmhu Bv9_209081z3183 Bv7_164970_qzgk Bv1_001960_zruk Bv9_221340_nkga Bv7_160250_ctdh Bv2_027340_gixg Bv1_022421z305 Bv2_033080_fiyf Bv3_067680_fjyy Bv2_042390_fhgn Bv6_128710_mwnm Bv_012820_ufjj Bv2_031030_dptm Bv6_134080_qgyi
Bv5_112140_ssiw Bv4_082460_iacs Bv9_214650_tday Bv6_133550_zmrh Bv_025411z2308 Bv1_022611z307 Bv9_220850_qfqq Bv6_133760_mfru Bv4_087551z1116 Bv8_190850_gpfp Bv1_016920_ytts Bv6_133171z1810 Bv_042891z9084 Bv5_122400_joma Bv7_169940_tiwy Bv4_086560_qcqe Bv5_105611z1361 Bv2_030440_cnya Bv3_051960_ggyu Bv7_174990_ymmx Bv4_075230_yppo Bv4_094900_wsip Bv4_083780_pjwp Bv_029311z3218 Bv7_157501z2276
Bv3_053630_jhrd Bv2_026430_swhg Bv_009831z301 Bv9_210040_ntpw Bv9_215790_cuqk Bv2_025680_cagi Bv7_159100_fnfn Bv7_157360_rfww Bv1_001430_nmiw Bv3_052660_djiu Bv8_198830_apzz Bv4_096321z1273 Bv_014160_qgwm Bv3_058670_qxqk Bv6_143891z2029
